Pseudonocardia sp. EC080610-09
==============================

Carbohydrate-active enzymes of this genome, by CAZy family (locus or protein name [GenBank protein]).
Taxonomy ID: 1688404
Lineage: cellular organisms; Bacteria; Bacillati; Actinomycetota; Actinomycetes; Pseudonocardiales; Pseudonocardiaceae; Pseudonocardia; unclassified Pseudonocardia
Glycoside Hydrolases (GH) in 34 proteins; GlycosylTransferases (GT) in 60 proteins; Carbohydrate Esterases (CE) in 8 proteins; Carbohydrate-Binding Modules (CBM) in 6 proteins

GH3
  AD006_14010 [ALL76152.1]
  AD006_27405 [ALL78098.1]
GH13
  AD006_13385 [ALL78689.1]
  AD006_22780 [ALL77426.1]
  AD006_27925 [ALL78170.1]
  AD006_11195 [ALL78606.1]
  AD006_11205 [ALL75731.1]
GH15
  AD006_02005 [ALL74399.1]
GH16
  AD006_02755 [ALL78301.1]
  AD006_04605 [ALL78370.1]
GH33
  AD006_13505 [ALL78692.1]
GH39
  AD006_20240 [ALL78937.1]
GH42
  AD006_06940 [ALL75103.1]
GH43
  AD006_13115 [ALL78677.1]
GH57
  AD006_11395 [ALL75757.1]
GH65
  AD006_20060 [ALL77033.1]
GH77
  AD006_03040 [ALL74550.1]
GH123
  AD006_11980 [ALL78636.1]
GH140
  AD006_02285 [ALL78283.1]
GH183
  AD006_16120 [ALL76454.1]
GH184
  AD006_06225 [ALL75004.1]
  AD006_32720 [ALL79977.1]
  AD006_31505 [ALL79885.1]
GHnc
  AD006_23815 [ALL77579.1]
  AD006_01800 [ALL78271.1]
  AD006_11755 [ALL75810.1]
  AD006_12090 (fragment) [ALL75860.1]
  AD006_06710 [ALL78450.1]
GHnc+CBM50
  AD006_07795 [ALL75224.1]
  AD006_07815 [ALL75227.1]
GT1
  AD006_32405 [ALL79987.1]
  AD006_18035 [ALL76737.1]
  AD006_04260 [ALL78358.1]
  AD006_17975 [ALL76728.1]
  AD006_04990 [ALL74821.1]
  AD006_24515 [ALL77680.1]
  AD006_30035 (fragment) [ALL79485.1]
  AD006_32435 [ALL79937.1]
  AD006_27875 [ALL78164.1]
  AD006_30065 [ALL79490.1]
GT2
  AD006_26900 [ALL79179.1]
  AD006_04960 [ALL74817.1]
  AD006_18465 [ALL76800.1]
  AD006_12585 [ALL75929.1]
  AD006_18990 [ALL76870.1]
  AD006_10290 [ALL75601.1]
  AD006_04810 [ALL74795.1]
  AD006_04040 [ALL78345.1]
  AD006_04870 [ALL74803.1]
  AD006_08310 [ALL75306.1]
  AD006_04825 [ALL78378.1]
  AD006_11855 [ALL75823.1]
  AD006_04880 [ALL78381.1]
  AD006_04735 [ALL74783.1]
  AD006_12725 [ALL75950.1]
  AD006_05850 [ALL78415.1]
  AD006_05855 [ALL74949.1]
GT4
  AD006_11730 [ALL75805.1]
  AD006_08525 [ALL75333.1]
  AD006_11860 [ALL75824.1]
  AD006_16425 [ALL78794.1]
  AD006_11845 [ALL78632.1]
  AD006_11175 [ALL75729.1]
  AD006_12000 [ALL75845.1]
  AD006_14850 [ALL76272.1]
  AD006_01220 [ALL74287.1]
  AD006_11760 [ALL75811.1]
  AD006_11870 [ALL75826.1]
  AD006_08880 [ALL75385.1]
  AD006_04220 [ALL74713.1]
  AD006_11390 [ALL75756.1]
  AD006_14595 [ALL76236.1]
GT20
  AD006_07310 [ALL75155.1]
GT28
  AD006_23200 [ALL79040.1]
GT35
  AD006_11225 [ALL75734.1]
GT39
  AD006_02030 [ALL78279.1]
GT51
  AD006_06530 [ALL75045.1]
  AD006_16390 [ALL78793.1]
  AD006_07300 [ALL78470.1]
GT53
  AD006_04820 [ALL74797.1]
  AD006_04805 [ALL74794.1]
  AD006_14390 [ALL76209.1]
  AD006_19745 (fragment) [ALL76987.1]
GT81
  AD006_01240 [ALL74290.1]
GT85
  AD006_04860 [ALL74801.1]
GT87
  AD006_21680 [ALL78982.1]
GT119
  AD006_23205 [ALL77494.1]
  AD006_12430 [ALL75910.1]
  AD006_05255 [ALL74859.1]
GTnc
  AD006_04910 [ALL74810.1]
CE1
  AD006_22550 [ALL77390.1]
CE9
  AD006_18595 [ALL78869.1]
CE14
  AD006_01310 [ALL74300.1]
  AD006_27815 [ALL78157.1]
  AD006_01610 [ALL78262.1]
  AD006_20690 [ALL78947.1]
CE15
  AD006_32530 [ALL79991.1]
  AD006_15375 [ALL78758.1]
CBM48+GH13
  AD006_11235 [ALL75736.1]
  AD006_11165 [ALL78604.1]
  AD006_22775 [ALL77425.1]
  AD006_22790 [ALL77427.1]